Organism: Sphingobacterium athyrii. Proteins placed by automatic annotation (unreviewed entries).

Member: thymidylate synthase (EC 2.1.1.45). Genes: thyA (DCO56_25520, A0A363NLQ6)
  dUMP + (6R)-5,10-methylene-5,6,7,8-tetrahydrofolate = 7,8-dihydrofolate + dTMP [RHEA:12104]

Pathway: dTTP biosynthesis (pyrimidine metabolism) in Sphingobacterium athyrii.
